S-adenosyl-L-methionine biosynthesis in Actinokineospora alba

Class: Amino-acid biosynthesis. Proteins placed by automatic annotation (unreviewed entries).

Sub-pathway: S-adenosyl-L-methionine from L-methionine
Step 1 of 1: methionine adenosyltransferase (EC 2.5.1.6). Genes: metK (SAMN05192558_104456, A0A1H0M885), metK (SAMN05192558_11027, A0A1H0TJN5)
  L-methionine + ATP + H2O = S-adenosyl-L-methionine + phosphate + diphosphate [RHEA:21080]
